UMP biosynthesis via de novo pathway in Manacus vitellinus

Class: Pyrimidine metabolism. Proteins placed by automatic annotation (unreviewed entries).

Sub-pathway: orotate from (S)-dihydroorotate (quinone route)
Step 1 of 1: dihydroorotate dehydrogenase (quinone) (EC 1.3.5.2). Genes: N305_04745 (A0A093QIY1)
  (S)-dihydroorotate + a quinone = orotate + a quinol [RHEA:30187]

Sub-pathway: UMP from orotate
Step 2 of 2: orotidine-5'-phosphate decarboxylase (EC 4.1.1.23); orotate phosphoribosyltransferase (EC 2.4.2.10). Genes: N305_07467 (A0A093PUY7)
  orotidine 5'-phosphate + H(+) = UMP + CO2 [RHEA:11596]
  orotidine 5'-phosphate + diphosphate = orotate + 5-phospho-alpha-D-ribose 1-diphosphate [RHEA:10380]
